3-deoxy-D-manno-octulosonate biosynthesis in Hyunsoonleella flava

Class: Carbohydrate biosynthesis. Proteins placed by automatic annotation (unreviewed entries).

Sub-pathway: 3-deoxy-D-manno-octulosonate from D-ribulose 5-phosphate
Step 2 of 3: 3-deoxy-8-phosphooctulonate synthase (EC 2.5.1.55). Genes: EYD45_04895 (A0A4Q9FKY2)
  D-arabinose 5-phosphate + phosphoenolpyruvate + H2O = 3-deoxy-alpha-D-manno-2-octulosonate-8-phosphate + phosphate [RHEA:14053]
